A KEGG organism pathway
Organism: Halomicrobium sp. LC1Hm (Prokaryotes > Archaea > Methanobacteriota > Halomicrobium)
The steps and any description are KEGG's general ones. This genome's genes are matched to them by orthology.

Reaction sequence 1
1. Pyruvate + Thiamin diphosphate => 2-(alpha-Hydroxyethyl)thiamine diphosphate. Pyruvate + Thiamin diphosphate <=> 2-(alpha-Hydroxyethyl)thiamine diphosphate + CO2 (R00014, EC 1.2.4.1). Catalysed by pyruvate dehydrogenase E1 component subunit alpha: pdhA (LC1Hm_3183); pyruvate dehydrogenase E1 component subunit beta: pdhB (LC1Hm_3184).
2. 2-(alpha-Hydroxyethyl)thiamine diphosphate + Enzyme N6-(lipoyl)lysine <=> [Dihydrolipoyllysine-residue acetyltransferase] S-acetyldihydrolipoyllysine + Thiamin diphosphate (R03270, EC 1.2.4.1). Catalysed by pyruvate dehydrogenase E1 component subunit alpha: pdhA; pyruvate dehydrogenase E1 component subunit beta: pdhB.
3. [Dihydrolipoyllysine-residue acetyltransferase] S-acetyldihydrolipoyllysine <=> Acetyl-CoA + Enzyme N6-(dihydrolipoyl)lysine. Acetyl-CoA + Enzyme N6-(dihydrolipoyl)lysine <=> CoA + [Dihydrolipoyllysine-residue acetyltransferase] S-acetyldihydrolipoyllysine (R02569, EC 2.3.1.12). Catalysed by pyruvate dehydrogenase E2 component (dihydrolipoyllysine-residue acetyltransferase): pdhC (LC1Hm_3185).
  Alternative to steps 1-3: Pyruvate => Acetyl-CoA. Pyruvate + CoA + NAD+ <=> Acetyl-CoA + CO2 + NADH + H+ (R00209, EC 1.2.1.104). Catalysed by pyruvate dehydrogenase E1 component subunit alpha: pdhA; pyruvate dehydrogenase E1 component subunit beta: pdhB; dihydrolipoyl dehydrogenase: lpd (LC1Hm_0245); pyruvate dehydrogenase E2 component (dihydrolipoyllysine-residue acetyltransferase): pdhC. Alternatively: 2 Reduced ferredoxin + Acetyl-CoA + CO2 + 2 H+ <=> 2 Oxidized ferredoxin + Pyruvate + CoA (R01196, EC 1.2.7.1, 1.2.7.11). Catalysed by pyruvate ferredoxin oxidoreductase alpha subunit: porA (LC1Hm_1668); pyruvate ferredoxin oxidoreductase beta subunit: porB (LC1Hm_1667); 2-oxoglutarate/2-oxoacid ferredoxin oxidoreductase subunit alpha: porA2 (LC1Hm_2326); 2-oxoglutarate/2-oxoacid ferredoxin oxidoreductase subunit beta: porB2 (LC1Hm_2325).
4. Enzyme N6-(dihydrolipoyl)lysine <=> Enzyme N6-(lipoyl)lysine. Enzyme N6-(dihydrolipoyl)lysine + NAD+ <=> Enzyme N6-(lipoyl)lysine + NADH + H+ (R07618, EC 1.8.1.4). Catalysed by dihydrolipoyl dehydrogenase: lpd.

Reaction sequence 2
1. Phosphoenolpyruvate + CO2 => Oxaloacetate. Orthophosphate + Oxaloacetate <=> H2O + Phosphoenolpyruvate + CO2 (R00345, EC 4.1.1.31). Catalysed by phosphoenolpyruvate carboxylase: ppc (LC1Hm_1824).
2. Oxaloacetate <=> (S)-Malate. (S)-Malate + NAD+ <=> Oxaloacetate + NADH + H+ (R00342, EC 1.1.1.37). Catalysed by malate dehydrogenase: mdh (LC1Hm_3311).

Further reactions
  (S)-Malate <=> Pyruvate + CO2. (S)-Malate + NADP+ <=> Pyruvate + CO2 + NADPH + H+ (R00216, EC 1.1.1.40). Catalysed by malate dehydrogenase (oxaloacetate-decarboxylating)(NADP+): maeB (LC1Hm_1010).
  Pyruvate <=> Phosphoenolpyruvate. ATP + Pyruvate + H2O <=> AMP + Phosphoenolpyruvate + Orthophosphate (R00199, EC 2.7.9.2). Catalysed by pyruvate, water dikinase: ppsA (LC1Hm_2416).
  Phosphoenolpyruvate => Pyruvate. ATP + Pyruvate <=> ADP + Phosphoenolpyruvate (R00200, EC 2.7.1.40). Catalysed by pyruvate kinase: pyk (LC1Hm_1836).
  Acetyl phosphate => Acetate. Acetyl phosphate + H2O <=> Acetate + Orthophosphate (R00317, EC 3.6.1.7). Catalysed by acylphosphatase: acyP (LC1Hm_1763).
  Acetate <=> Acetyl-CoA. ATP + Acetate + CoA <=> ADP + Acetyl-CoA + Orthophosphate (R00229, EC 6.2.1.13). Catalysed by acetate---CoA ligase (ADP-forming): acdA (LC1Hm_1527).
  Acetate <=> Acetyl adenylate. ATP + Acetate <=> Diphosphate + Acetyl adenylate (R00316, EC 6.2.1.1). Catalysed by acetyl-CoA synthetase: acs (LC1Hm_1385), acs2 (LC1Hm_1661).
  Acetyl adenylate <=> Acetyl-CoA. Acetyl adenylate + CoA <=> AMP + Acetyl-CoA (R00236, EC 6.2.1.1). Catalysed by acetyl-CoA synthetase: acs, acs2.
  Acetyl-CoA => Acetoacetyl-CoA. 2 Acetyl-CoA <=> CoA + Acetoacetyl-CoA (R00238, EC 2.3.1.9). Catalysed by acetyl-CoA C-acetyltransferase: atoB2 (LC1Hm_2155), atoB (LC1Hm_1534).
  Acetyl-CoA => Malonyl-CoA. ATP + Acetyl-CoA + HCO3- <=> ADP + Orthophosphate + Malonyl-CoA (R00742, EC 6.4.1.2). Catalysed by acetyl-CoA/propionyl-CoA/long-chain acyl-CoA carboxylase, biotin carboxylase, biotin carboxyl carrier protein: pccA (LC1Hm_1915).
  Acetyl-CoA => alpha-Isopropylmalate. alpha-Isopropylmalate + CoA <=> Acetyl-CoA + 3-Methyl-2-oxobutanoic acid + H2O (R01213, EC 2.3.3.13). Catalysed by 2-isopropylmalate synthase: leuA (LC1Hm_1998).
  Phosphoenolpyruvate => Pyruvate. Nucleoside triphosphate + Pyruvate <=> NDP + Phosphoenolpyruvate (R02320, EC 2.7.1.40). Catalysed by pyruvate kinase: pyk.
  (S)-Malate <=> Fumarate. (S)-Malate <=> Fumarate + H2O (R01082, EC 4.2.1.2). Catalysed by fumarate hydratase, class II: fumC (LC1Hm_2124).
  Acetaldehyde <=> Acetate. Acetaldehyde + NAD+ + H2O <=> Acetate + NADH + H+ (R00710, EC 1.2.1.3). Catalysed by aldehyde dehydrogenase (NAD+): putA3 (LC1Hm_1479).
  (R)-S-Lactoylglutathione => (R)-Lactate. (R)-S-Lactoylglutathione + H2O <=> Glutathione + (R)-Lactate (R01736, EC 3.1.2.6). Catalysed by hydroxyacylglutathione hydrolase: LC1Hm_1802, LC1Hm_0392.
  (R)-S-Lactoylglutathione <=> Methylglyoxal. (R)-S-Lactoylglutathione <=> Glutathione + Methylglyoxal (R02530, EC 4.4.1.5). Catalysed by lactoylglutathione lyase: gloA (LC1Hm_0374), gloA6 (LC1Hm_1270).

This pathway is Pyruvate metabolism - Halomicrobium sp. LC1Hm.
KEGG pathway hall00620
Class: Metabolism > Carbohydrate metabolism

Modules complete in this genome
  CAM (Crassulacean acid metabolism), dark (M00168)
  Pyruvate oxidation, pyruvate => acetyl-CoA (M00307)
